A KEGG organism pathway
Organism: Bacillus wiedmannii (Prokaryotes > Bacteria > Bacilli > Bacillus)
Projected from a reference pathway through KEGG orthologs, so not all of it need apply to this organism.

[Reaction sequence 1]
1. D-Galactose <=> alpha-D-Galactose (R10619, EC 5.1.3.3). Catalysed by aldose 1-epimerase: CT694_29670.
2. alpha-D-Galactose => alpha-D-Galactose 1-phosphate. ATP + alpha-D-Galactose <=> ADP + alpha-D-Galactose 1-phosphate (R01092, EC 2.7.1.6). Catalysed by galactokinase: CT694_29675.
3. alpha-D-Galactose 1-phosphate + UDP-glucose <=> UDP-alpha-D-galactose + D-Glucose 1-phosphate. UDP-glucose + alpha-D-Galactose 1-phosphate <=> D-Glucose 1-phosphate + UDP-alpha-D-galactose (R00955, EC 2.7.7.12). Catalysed by UDPglucose--hexose-1-phosphate uridylyltransferase: galT (CT694_10905), galT (CT694_29680).
4. UDP-alpha-D-galactose <=> UDP-glucose. UDP-glucose <=> UDP-alpha-D-galactose (R00291, EC 5.1.3.2). Catalysed by UDP-glucose 4-epimerase: CT694_01670, galE (CT694_28305), galE (CT694_29260).

[Further reactions]
* D-Tagatose 6-phosphate <=> D-Tagatose 1,6-bisphosphate. D-Tagatose 6-phosphate + ATP <=> D-Tagatose 1,6-bisphosphate + ADP (R03236, EC 2.7.1.11, 2.7.1.144). Catalysed by 6-phosphofructokinase 1: pfkA (CT694_24570); tagatose 6-phosphate kinase: pfkB (CT694_09760).
* D-Tagatose 1,6-bisphosphate <=> Glycerone phosphate + D-Glyceraldehyde 3-phosphate (R01069, EC 4.1.2.40). Catalysed by tagatose 1,6-diphosphate aldolase GatY/KbaY: kbaY (CT694_09755).
* D-Tagatose 6-phosphate <=> D-Tagatose 1,6-bisphosphate. CTP + D-Tagatose 6-phosphate <=> CDP + D-Tagatose 1,6-bisphosphate (R03237, EC 2.7.1.11). Catalysed by 6-phosphofructokinase 1: pfkA.
* D-Tagatose 6-phosphate <=> D-Tagatose 1,6-bisphosphate. UTP + D-Tagatose 6-phosphate <=> UDP + D-Tagatose 1,6-bisphosphate (R03238, EC 2.7.1.11). Catalysed by 6-phosphofructokinase 1: pfkA.
* D-Tagatose 6-phosphate <=> D-Tagatose 1,6-bisphosphate. ITP + D-Tagatose 6-phosphate <=> IDP + D-Tagatose 1,6-bisphosphate (R03239, EC 2.7.1.11). Catalysed by 6-phosphofructokinase 1: pfkA.
* alpha-D-Glucose <=> alpha-D-Glucose 6-phosphate. ATP + alpha-D-Glucose <=> ADP + alpha-D-Glucose 6-phosphate (R01786, EC 2.7.1.2). Catalysed by glucokinase: CT694_09765, CT694_22935.
* Galactan => D-Galactose. Galactan + H2O <=> D-Galactose + Galactan (R01105, EC 3.2.1.23). Catalysed by beta-galactosidase: CT694_29645.
* Sucrose => D-Glucose + D-Fructose. Sucrose + H2O <=> D-Fructose + D-Glucose (R00801, EC 3.2.1.10, 3.2.1.20). Catalysed by oligo-1,6-glucosidase: CT694_21600; alpha-glucosidase: CT694_02215.
* D-Glucose 1-phosphate <=> UDP-glucose. UTP + D-Glucose 1-phosphate <=> Diphosphate + UDP-glucose (R00289, EC 2.7.7.9). Catalysed by UTP--glucose-1-phosphate uridylyltransferase: galU (CT694_26315), galU (CT694_28330), galU (CT694_33770).
* D-Glucose 1-phosphate <=> alpha-D-Glucose 6-phosphate (R00959, EC 5.4.2.2). Catalysed by phosphoglucomutase: CT694_26320.
* D-Galactosamine 6-phosphate => D-Tagatose 6-phosphate. D-Galactosamine 6-phosphate + H2O <=> D-Tagatose 6-phosphate + Ammonia (R08365, EC 3.5.99.-). Catalysed by D-galactosamine 6-phosphate deaminase/isomerase: CT694_09745.

The pathway described above: Galactose metabolism - Bacillus wiedmannii
KEGG pathway bwd00052
Class: Metabolism > Carbohydrate metabolism

[Modules complete in this genome]
* Galactose degradation, Leloir pathway, galactose => alpha-D-glucose-1P (M00632)
* UDP-Gal biosynthesis, Gal => UDP-Gal (M00554)
